Histidine metabolism - Thermodesulfobacterium sp. TA1
KEGG pathway thet00340
Organism: Thermodesulfobacterium sp. TA1 (Prokaryotes > Bacteria > Thermodesulfobacteriota > Thermodesulfobacterium)
Genes are placed on KEGG's reference pathway by orthology. The organism may not use every step.
Class: Metabolism > Amino acid metabolism

## Histidine biosynthesis, PRPP => histidine (module M00026, partly present)
Step 1: 5-Phospho-alpha-D-ribose 1-diphosphate <=> 1-(5-Phospho-D-ribosyl)-ATP. 1-(5-Phospho-D-ribosyl)-ATP + Diphosphate <=> ATP + 5-Phospho-alpha-D-ribose 1-diphosphate (R01071, EC 2.4.2.17). Catalysed by ATP phosphoribosyltransferase: F1847_03440.
Step 2: 1-(5-Phospho-D-ribosyl)-ATP => Phosphoribosyl-AMP. Reaction R04035. No gene is listed for this step.
Step 3: Phosphoribosyl-AMP => 5-(5-Phospho-D-ribosylaminoformimino)-1-(5-phosphoribosyl)-imidazole-4-carboxamide. Reaction R04037. No gene is listed for this step.
Step 4: 5-(5-Phospho-D-ribosylaminoformimino)-1-(5-phosphoribosyl)-imidazole-4-carboxamide <=> N-(5'-Phospho-D-1'-ribulosylformimino)-5-amino-1-(5''-phospho-D-ribosyl)-4-imidazolecarboxamide (R04640, EC 5.3.1.16). Catalysed by phosphoribosylformimino-5-aminoimidazole carboxamide ribotide isomerase: hisA (F1847_01625).
Step 5: N-(5'-Phospho-D-1'-ribulosylformimino)-5-amino-1-(5''-phospho-D-ribosyl)-4-imidazolecarboxamide => D-erythro-1-(Imidazol-4-yl)glycerol 3-phosphate. N-(5'-Phospho-D-1'-ribulosylformimino)-5-amino-1-(5''-phospho-D-ribosyl)-4-imidazolecarboxamide + L-Glutamine <=> D-erythro-1-(Imidazol-4-yl)glycerol 3-phosphate + 1-(5'-Phosphoribosyl)-5-amino-4-imidazolecarboxamide + L-Glutamate (R04558, EC 4.3.2.10). Catalysed by imidazole glycerol-phosphate synthase subunit HisF: hisF (F1847_04145); imidazole glycerol-phosphate synthase subunit HisH: hisH (F1847_02710).
Step 6: D-erythro-1-(Imidazol-4-yl)glycerol 3-phosphate => 3-(Imidazol-4-yl)-2-oxopropyl phosphate. D-erythro-1-(Imidazol-4-yl)glycerol 3-phosphate <=> 3-(Imidazol-4-yl)-2-oxopropyl phosphate + H2O (R03457, EC 4.2.1.19). Catalysed by imidazoleglycerol-phosphate dehydratase: hisB (F1847_01280).
Step 7: 3-(Imidazol-4-yl)-2-oxopropyl phosphate <=> L-Histidinol phosphate. L-Histidinol phosphate + 2-Oxoglutarate <=> 3-(Imidazol-4-yl)-2-oxopropyl phosphate + L-Glutamate (R03243, EC 2.6.1.9). Catalysed by histidinol-phosphate aminotransferase: F1847_04755.
Step 8: L-Histidinol phosphate => L-Histidinol. Reaction R03013. No gene is listed for this step.
Step 9: L-Histidinol => L-Histidinal. L-Histidinol + NAD+ <=> L-Histidinal + NADH + H+ (R03012, EC 1.1.1.23). Catalysed by histidinol dehydrogenase: hisD (F1847_03965).
Step 10: L-Histidinal => L-Histidine. L-Histidinal + H2O + NAD+ <=> L-Histidine + NADH + H+ (R01163, EC 1.1.1.23). Catalysed by histidinol dehydrogenase: hisD.
